Organism: Zea mays CML333
Source: MaizeGDB_E2P2_CML333 E2P2 pathway table (computationally predicted pathway/genome database)

Steps:
1. (2E,6E)-farnesyl diphosphate => valencene + diphosphate (EC 4.2.3.73)
   enzyme: valencene synthase, encoded by Zm00026ab039440, Zm00026ab123060
2. (2E,6E)-farnesyl diphosphate => 7-epi-α-selinene + diphosphate (EC 4.2.3.86)
   no enzyme is linked to this step in the database

Genes (2): Zm00026ab039440, Zm00026ab123060

This is the pathway valencene and 7-epi-α-selinene biosynthesis

Identifier: PWY-6291
Synonyms: valencene and 7-epi-α-selinene biosynthesis
Pathway class: Aroma Compound Biosynthesis; Sesquiterpenoid Biosynthesis
Linked pathways: (2E,6E)-farnesyl diphosphate -> trans, trans-farnesyl diphosphate biosynthesis
Expected taxonomic range: cellular organisms
Expected taxonomic range: cellular organisms
References: PMID 15464152, 19359488

Summary (from the reference record of this pathway):
Citrus-based cosmetic products occupy an important place in fragrance related industrial products. One of the main flavor contributing agents is a sesquiterpene called Valencene and it is easily isolated from valencia organes. It is present in a number of plant species.The biosynthesis of this sesquiterpene is facilitated by occurance of the valencene synthase [PMID 15464152]. Valencene has been isolated from fungi also. In grapes anthers have been found to be the floral structures that produce high amounts of sesquiterpens, indicative of their role for pollination via the volatiles of floral scent [PMID 19359488]. This happens during teh prebloom period differeing significantly from flower scent volatiles that are produced during bloom and mainly attributed to other floral parts such as petals, the localization of the TPS and its products in the pollen is a new way of studying the biology of scent formation and its use in the natural biology of pollinator attractant.
